Motor proteins - Zygotorulaspora mrakii
KEGG pathway zmk04814
Organism: Zygotorulaspora mrakii (Eukaryotes > Fungi > Ascomycetes > Saccharomycetes)
Genes are placed on KEGG's reference pathway by orthology. The organism may not use every step.
Only part of this genome's gene assignments is listed here.
Class: Cellular Processes > Cell motility

[Genes]
  HG535_0C05790: uncharacterized protein [K07374]
  HG535_0D05900: uncharacterized protein [K07375]
  HG535_0D05940: uncharacterized protein [K10355]
  HG535_0D03010: uncharacterized protein [K10356]
  HG535_0E02730: uncharacterized protein [K10357]
  HG535_0D03670: uncharacterized protein [K10364]
  HG535_0F03390: uncharacterized protein [K10365]
  HG535_0E04910: uncharacterized protein [K10389]
  HG535_0H00530: uncharacterized protein [K10396; EC 5.6.1.3]
  HG535_0G02990: uncharacterized protein [K10398]
  HG535_0H01440: uncharacterized protein [K10398]
  HG535_0B02060: uncharacterized protein [K10405; EC 5.6.1.4]
  HG535_0D00640: uncharacterized protein [K17945]
